# Phospholipase D signaling pathway - Marmota marmota marmota (Alpine marmot)
KEGG pathway mmma04072
Organism: Marmota marmota marmota (Alpine marmot) (Eukaryotes > Animals > Mammals > Rodents)
Genes are placed on KEGG's reference pathway by orthology. The organism may not use every step.
Class: Environmental Information Processing > Signal transduction

## Interactions and regulation (reference wiring, genes placed by orthology)
* Key: -> activation, -| inhibition, => induced expression, =| repressed expression, --- binding, -+- dissociation, ..> indirect effect, -/- lost interaction, ... state change.
* Egf -> Egfr group (Egfr, Pdgfra, Pdgfrb, Kit, Insr)
* Egfr group -> Grb2; Shc1 group (Shc1, Shc2, Shc3, Shc4, 107146439 [SHC1]); Gab1/Gab2; Ptpn11/107136763 [PTPN11]; Pik3cb group (Pik3cb, Pik3ca, Pik3cd, Pik3r1, Pik3r3, Pik3r2)
* Shc1 group -> Sos1/Sos2
* Sos1/Sos2 -> Hras group (Hras, Kras, Nras, Mras, Rras, Rras2)
* Hras group -> Ralgds
* Ralgds -> Rala/Ralb
* Rala/Ralb -> Pld1/Pld2
* Pld1/Pld2 -> Phosphatidate
* Phosphatidate -> Mtor; Sphk2/Sphk1; Raf1; Pip5k1b/Pip5k1a/Pip5k1c
* Raf1 -> Map2k1/Map2k2 (phosphorylation)
* Map2k1/Map2k2 -> Mapk3/Mapk1 (phosphorylation)
* Sphk2/Sphk1 -> Sphingosine 1-phosphate
* Pip5k1b/Pip5k1a/Pip5k1c -> 1-Phosphatidyl-D-myo-inositol 4,5-bisphosphate
* 1-Phosphatidyl-D-myo-inositol 4,5-bisphosphate -> Pld1/Pld2
* Grb2 -> Sos1/Sos2
* Ptpn11/107136763 [PTPN11] -> Sos1/Sos2
* Gab1/Gab2 -> Sos1/Sos2
* Pik3cb group -> Phosphatidylinositol-3,4,5-trisphosphate
* Phosphatidylinositol-3,4,5-trisphosphate -> Akt3/Akt1/Akt2; Arf1 group (Arf1, Arf6, 107151874 [ARF1_2], 107160531 [ARF1_2], 107160661 [ARF1_2]); Rhoa/107142324 [RHOA]/107153326 [RHOA]
* Akt3/Akt1/Akt2 -| Tsc1/Tsc2 (phosphorylation)
* Tsc1/Tsc2 -| Rheb
* Rheb -> Mtor
* Rhoa/107142324 [RHOA]/107153326 [RHOA] -> Pld1/Pld2
* Arf1 group -> Pld1/Pld2
* Pdgfa/Pdgfc/Pdgfd -> Egfr group
* Kitlg -> Egfr group
* Ins -> Egfr group
* Plcg1/Plcg2 -> D-myo-Inositol 1,4,5-trisphosphate; Diacylglycerol
* Diacylglycerol -> Prkca
* Prkca -> Pld1/Pld2
* F2 -> Agtr1 group (Agtr1, F2r, Grm1, Grm2, Grm3, Grm4, Grm5, Grm6, Grm7, Grm8, Avpr1a, Avpr1b, Avpr2, Lpar1, Lpar2, Lpar3, Lpar4, Lpar5, Lpar6, Ptgfr, Cxcr1, Cxcr2)
* Agtr1 group -> Plcb3 group (Plcb3, Plcb2, Plcb1, 107145524 [PLCB]) (indirect effect)
* Agtr1 group -> 107155972 [GNA12]; Gna13; Gnas/107137583 [GNAS]
* 107155972 [GNA12] -> Ptk2b
* Ptk2b -> Rhoa/107142324 [RHOA]/107153326 [RHOA]
* Plcb3 group -> Diacylglycerol
* Gnas/107137583 [GNAS] -> Adcy1 group (Adcy1, Adcy2, Adcy3, Adcy4, Adcy5, Adcy6, Adcy7, Adcy8, Adcy9)
* Adcy1 group -> 3',5'-Cyclic AMP
* 3',5'-Cyclic AMP -> Rapgef3/Rapgef4
* Rapgef3/Rapgef4 -> Rras/Rras2
* Rras/Rras2 -> Pld1/Pld2
* Gna13 -> Pik3cg/Pik3r6/Pik3r5
* Pik3cg/Pik3r6/Pik3r5 -> Phosphatidylinositol-3,4,5-trisphosphate
* Phosphatidylinositol-3,4,5-trisphosphate -> Cyth4 group (Cyth4, Cyth2, Cyth3, Cyth1)
* Cyth4 group -> 107151874 [ARF1_2] group (Arf1, 107151874 [ARF1_2], 107160531 [ARF1_2], 107160661 [ARF1_2])
* 107151874 [ARF1_2] group -> Pld1/Pld2
* Agt -> Agtr1 group
* Fcer1a/Ms4a2/Fcer1g -> Fyn; Syk
* Fyn -> Gab2 (phosphorylation)
* Gab2 -> Pik3cb group
* Syk -> Gab2 (phosphorylation)
* 107143999 [AVP] -> Agtr1 group
* Prostaglandin F2alpha -> Agtr1 group
* 1-Acyl-sn-glycerol 3-phosphate -> Agtr1 group
* L-Glutamate -> Agtr1 group
* Cxcl8/125611315 [IL8] -> Agtr1 group

## Genes
* Pip5k1b (107148198): phosphatidylinositol 4-phosphate 5-kinase type-1 beta isoform X1 [K00889; EC 2.7.1.68]
* Pip5k1a (107156812): phosphatidylinositol 4-phosphate 5-kinase type-1 alpha isoform X1 [K00889; EC 2.7.1.68]
* Pip5k1c (107157438): phosphatidylinositol 4-phosphate 5-kinase type-1 gamma [K00889; EC 2.7.1.68]
* Dgkz (107135792): diacylglycerol kinase zeta isoform X4 [K00901; EC 2.7.1.107]
* Dgkd (107138811): diacylglycerol kinase delta isoform X1 [K00901; EC 2.7.1.107]
* Dgkq (107139064): diacylglycerol kinase theta isoform X3 [K00901; EC 2.7.1.107]
* Dgka (107140191): diacylglycerol kinase alpha isoform X3 [K00901; EC 2.7.1.107]
* Dgkh (107141072): diacylglycerol kinase eta isoform X4 [K00901; EC 2.7.1.107]
* Dgki (107149128): diacylglycerol kinase iota isoform X1 [K00901; EC 2.7.1.107]
* Dgke (107150420): LOW QUALITY PROTEIN: diacylglycerol kinase epsilon [K00901; EC 2.7.1.107]
* Dgkb (107152642): diacylglycerol kinase beta isoform X1 [K00901; EC 2.7.1.107]
* Dgkg (107154348): diacylglycerol kinase gamma isoform X1 [K00901; EC 2.7.1.107]
* Dgkk (107159807): diacylglycerol kinase kappa [K00901; EC 2.7.1.107]
* Pik3cb (107143149): phosphatidylinositol 4,5-bisphosphate 3-kinase catalytic subunit beta isoform isoform X1 [K00922; EC 2.7.1.153]
* Pik3ca (107149519): phosphatidylinositol 4,5-bisphosphate 3-kinase catalytic subunit alpha isoform [K00922; EC 2.7.1.153]
* Pik3cd (107155522): phosphatidylinositol 4,5-bisphosphate 3-kinase catalytic subunit delta isoform isoform X1 [K00922; EC 2.7.1.153]
* Plpp3 (107141723): phospholipid phosphatase 3 isoform X1 [K01080; EC 3.1.3.4, 3.1.3.113, 3.1.3.114, 3.1.3.115]
* Plpp1 (107151884): phospholipid phosphatase 1 isoform X4 [K01080; EC 3.1.3.4, 3.1.3.113, 3.1.3.114, 3.1.3.115]
* Plpp2 (107157386): phospholipid phosphatase 2 [K01080; EC 3.1.3.4, 3.1.3.113, 3.1.3.114, 3.1.3.115]
* Pld1 (107149483): phospholipase D1 isoform X1 [K01115; EC 3.1.4.4]
* Pld2 (107159403): phospholipase D2 isoform X1 [K01115; EC 3.1.4.4]
* Plcg1 (107138082): 1-phosphatidylinositol 4,5-bisphosphate phosphodiesterase gamma-1 [K01116; EC 3.1.4.11]
* F2 (107135800): prothrombin isoform X2 [K01313; EC 3.4.21.5]
* Dnm1 (107152047): LOW QUALITY PROTEIN: dynamin-1 [K01528; EC 3.6.5.5]
* Dnm3 (125618666): dynamin-3 [K01528; EC 3.6.5.5]
* Pik3r1 (107139438): phosphatidylinositol 3-kinase regulatory subunit alpha isoform X2 [K02649]
* Pik3r3 (107141811): phosphatidylinositol 3-kinase regulatory subunit gamma [K02649]
* Pik3r2 (107145061): phosphatidylinositol 3-kinase regulatory subunit beta [K02649]
* Prkca (107158309): protein kinase C alpha type [K02677; EC 2.7.11.13]
* Hras (107157108): GTPase HRas isoform X1 [K02833]
* Sos1 (107137015): son of sevenless homolog 1 [K03099]
* Sos2 (107143517): son of sevenless homolog 2 [K03099]
* F2r (107152260): proteinase-activated receptor 1 [K03914]
* Agtr1 (107143327): type-1 angiotensin II receptor [K04166]
* Cxcr1 (107138687): C-X-C chemokine receptor type 1 [K04175]
* Avpr1a (107140099): arginine vasopressin receptor 1A [K04226]
* Avpr1b (107140378): arginine vasopressin receptor 1B [K04227]
* Avpr2 (107160267): vasopressin V2 receptor [K04228]
* Ptgfr (107146470): prostaglandin F receptor [K04262]
* Lpar6 (107141037): lysophosphatidic acid receptor 6 [K04273]
* Lpar4 (107156082): lysophosphatidic acid receptor 4 [K04275]
* Lpar1 (107147705): lysophosphatidic acid receptor 1 isoform X1 [K04289]
* Lpar2 (107145387): lysophosphatidic acid receptor 2 [K04291]
* Lpar3 (107158249): lysophosphatidic acid receptor 3 [K04294]
* 107155972: guanine nucleotide-binding protein subunit alpha-12 [K04346]
* Rapgef4 (107136927): rap guanine nucleotide exchange factor 4 isoform X8 [K04351]
* Egf (107141390): LOW QUALITY PROTEIN: pro-epidermal growth factor [K04357]
* Pdgfa (107155905): platelet-derived growth factor subunit A [K04359]
* Egfr (107146095): epidermal growth factor receptor isoform X1 [K04361; EC 2.7.10.1]
* Pdgfra (107139238): platelet-derived growth factor receptor alpha [K04363; EC 2.7.10.1]
* Grb2 (107157785): growth factor receptor-bound protein 2 [K04364]
* Raf1 (107150090): RAF proto-oncogene serine/threonine-protein kinase isoform X2 [K04366; EC 2.7.11.1]
* Map2k1 (107138000): dual specificity mitogen-activated protein kinase kinase 1 isoform X1 [K04368; EC 2.7.12.2]
* Map2k2 (107157283): dual specificity mitogen-activated protein kinase kinase 2 [K04369; EC 2.7.12.2]
* Mapk3 (107146562): mitogen-activated protein kinase 3 [K04371; EC 2.7.11.24]
* Mapk1 (107154676): mitogen-activated protein kinase 1 [K04371; EC 2.7.11.24]
* Akt3 (107140468): RAC-gamma serine/threonine-protein kinase isoform X2 [K04456; EC 2.7.11.1]
* Akt1 (107151082): RAC-alpha serine/threonine-protein kinase isoform X1 [K04456; EC 2.7.11.1]
* Akt2 (107151462): RAC-beta serine/threonine-protein kinase isoform X1 [K04456; EC 2.7.11.1]
* 107142324: transforming protein RhoA-like [K04513]
* Rhoa (107143485): transforming protein RhoA [K04513]
* 107153326: transforming protein RhoA-like [K04513]
* Ins (107157066): insulin [K04526]
* Insr (107157473): insulin receptor isoform X1 [K04527; EC 2.7.10.1]
* Grm1 (107156011): metabotropic glutamate receptor 1 [K04603]
* Grm5 (107135439): metabotropic glutamate receptor 5 isoform X1 [K04604]
* Grm2 (107143428): metabotropic glutamate receptor 2 [K04605]
* Grm3 (107152647): metabotropic glutamate receptor 3 [K04606]
* Grm4 (107144063): metabotropic glutamate receptor 4 [K04607]
* Grm6 (107159768): metabotropic glutamate receptor 6 [K04608]
* Grm7 (107150047): metabotropic glutamate receptor 7 [K04609]
* Grm8 (107144512): metabotropic glutamate receptor 8 [K04610]
* Gnas (107137572): neuroendocrine secretory protein 55 [K04632]
* 107137583: guanine nucleotide-binding protein G(s) subunit alpha [K04632]
* Gna13 (107158364): guanine nucleotide-binding protein subunit alpha-13 [K04639]
* Sphk2 (107151284): sphingosine kinase 2 isoform X1 [K04718; EC 2.7.1.91]
* Sphk1 (107157756): sphingosine kinase 1 isoform X1 [K04718; EC 2.7.1.91]
* Cxcr2 (107138685): C-X-C chemokine receptor type 2 [K05050]
* Pdgfrb (107154281): platelet-derived growth factor receptor beta [K05089; EC 2.7.10.1]
* Kit (107139239): mast/stem cell growth factor receptor Kit isoform X8 [K05091; EC 2.7.10.1]
* 107143999: arginine vasopressin [K05242]
* Pdgfc (107141288): platelet derived growth factor C/D [K05450]
* Pdgfd (107145711): platelet derived growth factor C/D [K05450]
* Kitlg (107139702): kit ligand isoform X1 [K05461]
* Fyn (107154658): tyrosine-protein kinase Fyn isoform X1 [K05703; EC 2.7.10.2]
* Syk (107157604): tyrosine-protein kinase SYK isoform X1 [K05855; EC 2.7.10.2]
* Plcb3 (107135966): 1-phosphatidylinositol 4,5-bisphosphate phosphodiesterase beta-3 isoform X1 [K05858; EC 3.1.4.11]
* Plcb2 (107138232): 1-phosphatidylinositol 4,5-bisphosphate phosphodiesterase beta-2 isoform X1 [K05858; EC 3.1.4.11]
* Plcb1 (107145453): 1-phosphatidylinositol 4,5-bisphosphate phosphodiesterase beta-1 [K05858; EC 3.1.4.11]
* 107145524: 1-phosphatidylinositol 4,5-bisphosphate phosphodiesterase beta-4 isoform X3 [K05858; EC 3.1.4.11]
* Plcg2 (107150868): 1-phosphatidylinositol 4,5-bisphosphate phosphodiesterase gamma-2 isoform X2 [K05859; EC 3.1.4.11]
* Ptk2b (107153900): protein-tyrosine kinase 2-beta isoform X3 [K05871; EC 2.7.10.2]
* 107146439: SHC-transforming protein 1 [K06279]
* Shc1 (107156736): SHC-transforming protein 1 [K06279]
* Mtor (107155502): serine/threonine-protein kinase mTOR [K07203; EC 2.7.11.1]
* Tsc1 (107151973): hamartin [K07206]
* Tsc2 (107146721): tuberin isoform X1 [K07207]
* Rheb (107148921): GTP-binding protein Rheb isoform X2 [K07208]
* 107136763: tyrosine-protein phosphatase non-receptor type 11 [K07293; EC 3.1.3.48]
* Ptpn11 (107158652): tyrosine-protein phosphatase non-receptor type 11 isoform X2 [K07293; EC 3.1.3.48]
* Kras (107152729): GTPase KRas isoform X1 [K07827]
* Nras (107156178): GTPase NRas [K07828]
* Rras (107151242): Ras-related protein R-Ras [K07829]
* Rras2 (107135666): Ras-related protein R-Ras2 [K07830]
* Mras (107143362): Ras-related protein M-Ras [K07831]
* Rala (107146193): ras-related protein Ral-A isoform X2 [K07834]
* Ralb (107155719): ras-related protein Ral-B [K07835]
* 107151874: ADP-ribosylation factor 1-like [K07937]
* Arf1 (107153237): ADP-ribosylation factor 1 [K07937]
* 107160531: ADP-ribosylation factor 2 isoform X1 [K07937]
* 107160661: ADP-ribosylation factor 1-like [K07937]
* Arf6 (107146763): ADP-ribosylation factor 6 [K07941]
* Fcer1g (107147472): high affinity immunoglobulin epsilon receptor subunit gamma [K07983]
* Rapgef3 (107148572): Rap guanine nucleotide exchange factor 3 [K08014]
* Adcy1 (107146235): adenylate cyclase type 1 [K08041; EC 4.6.1.1]
* Adcy2 (107146314): adenylate cyclase type 2 [K08042; EC 4.6.1.1]
* Adcy3 (107137043): adenylate cyclase type 3 isoform X1 [K08043; EC 4.6.1.1]
* Adcy4 (107147463): adenylate cyclase type 4 isoform X1 [K08044; EC 4.6.1.1]
* Adcy5 (107143106): adenylate cyclase type 5 [K08045; EC 4.6.1.1]
* Adcy6 (107148587): adenylate cyclase type 6 isoform X2 [K08046; EC 4.6.1.1]
* Adcy7 (107144878): adenylate cyclase type 7 isoform X1 [K08047; EC 4.6.1.1]
* Adcy8 (107143016): adenylate cyclase type 8 isoform X1 [K08048; EC 4.6.1.1]
* Adcy9 (107146665): adenylate cyclase type 9 [K08049; EC 4.6.1.1]
* Fcer1a (107147266): high affinity immunoglobulin epsilon receptor subunit alpha [K08089]
* Ms4a2 (107135422): high affinity immunoglobulin epsilon receptor subunit beta [K08090]
* Gab2 (107135471): GRB2-associated-binding protein 2 [K08091]
* Lpar5 (107154955): lysophosphatidic acid receptor 5 [K08390]
* Ralgds (107151971): ral guanine nucleotide dissociation stimulator isoform X6 [K08732]
* Gab1 (107141237): GRB2-associated-binding protein 1 [K09593]
* Agt (107157900): angiotensinogen [K09821]
* Cxcl8 (107158812): interleukin-8 [K10030]
* 125611315: C-X-C motif chemokine 15-like [K10030]
* Agpat1 (107143758): 1-acyl-sn-glycerol-3-phosphate acyltransferase alpha [K13509; EC 2.3.1.51]
* Agpat2 (107159200): 1-acyl-sn-glycerol-3-phosphate acyltransferase beta isoform X1 [K13509; EC 2.3.1.51]
* Agpat3 (107136530): 1-acyl-sn-glycerol-3-phosphate acyltransferase gamma isoform X1 [K13523; EC 2.3.1.51, 2.3.1.-]
* Agpat4 (107153104): 1-acyl-sn-glycerol-3-phosphate acyltransferase delta [K13523; EC 2.3.1.51, 2.3.1.-]
* Pla2g4d (107137643): cytosolic phospholipase A2 delta [K16342; EC 3.1.1.4]
* Pla2g4e (107137645): cytosolic phospholipase A2 epsilon isoform X1 [K16342; EC 3.1.1.4]
* Pla2g4f (107138189): cytosolic phospholipase A2 zeta isoform X1 [K16342; EC 3.1.1.4]
* Pla2g4b (107138195): cytosolic phospholipase A2 beta [K16342; EC 3.1.1.4]
* Pla2g4a (107147293): cytosolic phospholipase A2 [K16342; EC 3.1.1.4]
* Pla2g4c (107151580): cytosolic phospholipase A2 gamma isoform X1 [K16342; EC 3.1.1.4]
* Shc2 (107157391): SHC-transforming protein 2 [K17447]
* Shc3 (107157649): SHC-transforming protein 3 [K17448]
* Shc4 (107138120): SHC-transforming protein 4 [K17449]
* Cyth4 (107139662): cytohesin-4 [K18441]
* Cyth2 (107151289): cytohesin-2 isoform X1 [K18441]
* Cyth3 (107155967): cytohesin-3 isoform X1 [K18441]
* Cyth1 (107157732): cytohesin-1 isoform X1 [K18441]
* Agpat5 (107158189): 1-acyl-sn-glycerol-3-phosphate acyltransferase epsilon isoform X1 [K19007; EC 2.3.1.51]
* Pik3cg (107144548): phosphatidylinositol 4,5-bisphosphate 3-kinase catalytic subunit gamma isoform isoform X1 [K21289; EC 2.7.1.153]
* Pik3r6 (107158035): phosphoinositide 3-kinase regulatory subunit 6 isoform X1 [K21290]
* Pik3r5 (107158036): phosphoinositide 3-kinase regulatory subunit 5 isoform X1 [K21290]
* Dnm2 (107144958): dynamin-2 [K23484; EC 3.6.5.5]
